# SNARE interactions in vesicular transport - Culex pipiens pallens (northern house mosquito)
KEGG pathway cpii04130
Organism: Culex pipiens pallens (northern house mosquito) (Eukaryotes > Animals > Insects > Diptera)
Projected from a reference pathway through KEGG orthologs, so not all of it need apply to this organism.
Class: Genetic Information Processing > Folding, sorting and degradation

Interactions and regulation (reference wiring, genes placed by orthology)
Syb/120421524 [VAMP2] activates Syx1A/120422453 [STX1B_2_3].
Ykt6 activates the complex of Vti1a/120427258 [VTI1]/120427260 [VTI1] + 120430176 [STX8] + Syx7.
Bet1 activates the complex of Sec22 + Membrin + Syx5.
Sec22 activates the complex of 120427228 [SEC20]/120429019 [SEC20] + Use1 + 120429729 [STX18]/120423162 [STX18].

Genes
Syx1A (120417819): syntaxin-1A isoform X1 [K04560]
120422453: syntaxin-1B-like [K08486]
Syx7 (120413205): syntaxin-7 [K08488]
120427659: syntaxin-16 [K08489]
Syx5 (120431190): syntaxin-5 [K08490]
Syx17 (120428571): syntaxin-17 [K08491]
120429729: syntaxin-18-like [K08492]
120423162: syntaxin-18-like [K08492]
120427258: vesicle transport through interaction with t-SNAREs homolog 1B-like [K08493]
120427260: vesicle transport through interaction with t-SNAREs homolog 1B-like [K08493]
Vti1a (120422383): vesicle transport through interaction with t-SNAREs homolog 1A [K08493]
Gos28 (120431458): Golgi SNAP receptor complex member 1 [K08495]
Membrin (120414388): probable Golgi SNAP receptor complex member 2 [K08496]
120427228: vesicle transport protein SEC20-like [K08497]
120429019: vesicle transport protein SEC20-like [K08497]
120420080: syntaxin-10 isoform X1 [K08498]
120430176: syntaxin-8 [K08501]
Bet1 (120423746): BET1 homolog [K08504]
Use1 (120418824): vesicle transport protein USE1 [K08507]
Snap29 (120424122): synaptosomal-associated protein 29 [K08509]
Syb (120425715): synaptobrevin-1 isoform X1 [K13504]
120421524: vesicle-associated membrane protein 2 isoform X1 [K13504]
Vamp7 (120424263): vesicle-associated membrane protein 7 [K08515]
Ykt6 (120426602): synaptobrevin homolog YKT6 [K08516]
Sec22 (120423265): vesicle-trafficking protein SEC22b-B [K08517]
